Pentose phosphate pathway in Tuber melanosporum Mel28

Class: Carbohydrate degradation. Proteins placed by automatic annotation (unreviewed entries).

Sub-pathway: D-ribose 5-phosphate from D-ribulose 5-phosphate (non-oxidative stage)
Step 1 of 1: ribose-5-phosphate isomerase (EC 5.3.1.6). Genes: GSTUM_00007087001 (D5GFU8), GSTUM_00009363001 (D5GK49)
  aldehydo-D-ribose 5-phosphate = D-ribulose 5-phosphate [RHEA:14657]

Sub-pathway: D-glyceraldehyde 3-phosphate and beta-D-fructose 6-phosphate from D-ribose 5-phosphate and D-xylulose 5-phosphate (non-oxidative stage)
Step 2 of 3: transaldolase (EC 2.2.1.2). Genes: GSTUM_00000035001 (D5G4P9)
  D-sedoheptulose 7-phosphate + D-glyceraldehyde 3-phosphate = D-erythrose 4-phosphate + beta-D-fructose 6-phosphate [RHEA:17053]

Sub-pathway: D-ribulose 5-phosphate from D-glucose 6-phosphate (oxidative stage)
Step 1 of 3: glucose-6-phosphate dehydrogenase (NADP(+)) (EC 1.1.1.49); glucose-6-phosphate dehydrogenase [NAD(P)(+)] (EC 1.1.1.363). Genes: GSTUM_00008696001 (D5GIU9)
  D-glucose 6-phosphate + NADP(+) = 6-phospho-D-glucono-1,5-lactone + NADPH + H(+) [RHEA:15841]
Step 2 of 3: 6-phosphogluconolactonase (EC 3.1.1.31). Genes: GSTUM_00012117001 (D5GQ02)
  6-phospho-D-glucono-1,5-lactone + H2O = 6-phospho-D-gluconate + H(+) [RHEA:12556]
Step 3 of 3: phosphogluconate dehydrogenase (NADP(+)-dependent, decarboxylating) (EC 1.1.1.44). Genes: GSTUM_00005638001 (D5GBY0)
  6-phospho-D-gluconate + NADP(+) = D-ribulose 5-phosphate + CO2 + NADPH [RHEA:10116]

Sub-pathway: D-xylulose 5-phosphate from D-ribulose 5-phosphate (non-oxidative stage)
Step 1 of 1: ribulose-phosphate 3-epimerase (EC 5.1.3.1). Genes: GSTUM_00005438001 (D5GB41)
  D-ribulose 5-phosphate = D-xylulose 5-phosphate [RHEA:13677]
